N(7)-methylguanine-tRNA biosynthesis in Paludifilum halophilum

Class: tRNA modification. Proteins placed by automatic annotation (unreviewed entries).

Member: tRNA (guanine(46)-N(7))-methyltransferase (EC 2.1.1.33). Genes: trmB (CHM34_04205, A0A235B9J2)
  guanosine(46) in tRNA + S-adenosyl-L-methionine = N(7)-methylguanosine(46) in tRNA + S-adenosyl-L-homocysteine [RHEA:42708]
